Pathway: Neuroactive ligand-receptor interaction - Oryctolagus cuniculus (rabbit)
KEGG pathway ocu04080
Organism: Oryctolagus cuniculus (rabbit) (Eukaryotes > Animals > Mammals > Lagomorpha)
Projected from a reference pathway through KEGG orthologs, so not all of it need apply to this organism.
Class: Environmental Information Processing > Signaling molecules and interaction

[Interactions and regulation (reference wiring, genes placed by orthology)]
Acetylcholine activates CHRM1 group (CHRM1, CHRM2, CHRM3, CHRM4, CHRM5, 127486600 [CHRM4]).
L-Adrenaline/L-Noradrenaline activates ADRA1A group (ADRA1A, ADRA1B, ADRA1D, ADRA2A, ADRA2B, ADRB1, ADRB2, ADRB3).
Dopamine activates DRD1 group (DRD1, DRD2, DRD3, DRD5).
GHRL activates GHSR.
POMC activates MC2R group (MC2R, MC3R, MC4R, MC5R, 127492371 [MC4R]).
PRSS2 group (PRSS2, F2, PLG, 100339353 [PRSS1_2_3], 100339606 [PRSS1_2_3], 100346200 [GZMA], 100346285 [GZMA]) activates F2R/S100Z/F2RL3.
UTS2/UTS2B activates UTS2R.
AVP activates AVPR1A/AVPR1B/AVPR2.
Anandamide/2-Arachidonoylglycerol activates CNR1/CNR2.
2-Acetyl-1-alkyl-sn-glycero-3-phosphocholine activates PTAFR.
ADM group (ADM, IAPP, 100008770 [CALC], 100008771 [CALC], 127487662 [CALC], 127487667 [CALC]) activates CALCR/CALCRL.
CRH group (CRH, UCN, UCN3, UCN2) activates CRHR1/CRHR2.
Calcitonin activates CALCR/CALCRL.
SLURP1 group (SLURP1, SLURP2, LYPD6, LYPD6B, LYNX1, PATE3, PATE2, PATE1, 103348989 [PATE], 127482956 [PATE]) activates CHRNA1 group (CHRNA1, CHRNA2, CHRNA3, CHRNA4, CHRNA5, CHRNA6, CHRNA7, CHRNA9, CHRNA10, CHRNB1, CHRNB2, CHRNB3, CHRND, CHRNE, CHRNG).
N-Acetylaspartylglutamate activates GRIN1 group (GRIN1, GRIN2A, GRIN2B, GRIN2C, GRIN2D, GRIN3A, GRIN3B).
4-Aminobutanoate activates GABRA2 group (GABRA2, GABRA4, GABRA5, GABRA3, GABRA6, GABRA1, GABRB1, GABRB3, GABRB2, GABRD, GABRE, GABRG1, GABRG2, GABRG3, GABRP, GABRR1, GABRR3, GABRR2, GABRQ).
Acetylcholine activates CHRNA1 group.
Serotonin activates HTR1A group (HTR1A, HTR1B, HTR1D, HTR1F, HTR1E, HTR2A, HTR2B, HTR2C, HTR4, HTR5BP, HTR5A, HTR6, HTR7).
Histamine activates HRH1 group (HRH1, HRH2, HRH3, HRH4, 103348006 [HRH2], 100351451 [HRH3]).
Tyramine/Tryptamine/Octopamine activates TAAR6 group (TAAR6, TAAR5, TAAR4, TAAR9, TAAR1, 100344665 [TAAR], 100354791 [TAAR], 100355052 [TAAR], 100355300 [TAAR], 100355800 [TAAR]).
MLN activates MLNR.
NMU activates NMUR1/NMUR2.
NPFF/NPVF activates NPFFR2.
PRLH activates PRLHR.
PMCH activates MCHR1.
GNRH1 activates GNRHR.
TRH activates TRHR.
GIP activates GIPR.
GCG activates GCGR.
GCG activates GLP1R/GLP2R.
ATP/UTP/ADP activates P2RX1 group (P2RX1, P2RX2, P2RX3, P2RX4, P2RX5, P2RX7, P2RX6).
L-Glutamate activates GRIA1 group (GRIA1, GRIA2, GRIA3, GRIA4, GRIK1, GRIK2, GRIK3, GRIK4, GRIK5, GRID1, GRID2, GRIN1, GRIN2A, GRIN2B, GRIN2C, GRIN2D, GRIN3A, GRIN3B).
L-Aspartate activates GRIA1 group.
L-Cysteate activates GRIA1 group.
L-Homocysteic acid activates GRIA1 group.
APELA activates APLNR.
AGT activates AGTR1/AGTR2.
NPY/PYY/PPY activates NPY1R group (NPY1R, NPY2R, NPY4R, NPY5R, NPY6R, GPR83, 100340278 [GPR83]).
NPS activates NPSR1.
FSHB/CGA activates FSHR.
LHB/CGA activates LHCGR.
TSHB/CGA activates TSHR.
GPHA2/GPHB5 activates TSHR.
Melatonin activates MTNR1A/MTNR1B/GPR50.
1-Acyl-sn-glycerol 3-phosphate activates LPAR4 group (LPAR4, LPAR1, LPAR2, LPAR3).
GHRH activates GHRHR.
PTH/PTH2 activates PTH1R/PTH2R.
ADCYAP1 activates ADCYAP1R1.
Glycine activates GLRA1 group (GLRA1, GLRA2, GLRA3, GLRB).
beta-Alanine activates GLRA1 group.
Taurine activates GLRA1 group.
N-Arachidonyldopamine activates TRPV1.
NMB/GRP/127487729 [NMB] activates NMBR/GRPR/BRS3.
KNG1 activates BDKRB1/BDKRB2.
C3 activates C3AR1.
Bombesin activates NMBR/GRPR/BRS3.
NTS activates NTSR1/NTSR2/127485112 [NTSR2].
POMC group (POMC, PENK, PDYN, PNOC) activates OPRD1 group (OPRD1, OPRK1, OPRM1, OPRL1).
QRFP activates QRFPR.
Morphine activates OPRD1 group.
Endomorphin-1/Endomorphin-2 activates OPRD1 group.
Prostaglandin D2 activates PTGDR/127483833 [PTGDR].
Prostaglandin E2 activates PTGER1 group (PTGER1, PTGER2, PTGER3, PTGER4).
Sphingosine 1-phosphate/Sphinganine 1-phosphate activates S1PR1 group (S1PR1, S1PR3, S1PR2, S1PR5).
Leukotriene B4 activates LTB4R/LTB4R2.
VIP activates VIPR1/VIPR2.
N-Oleoyldopamine activates TRPV1.
Anandamide activates TRPV1.
Porphyrin activates TSPO/TSPO2.
Palmitoylethanolamide activates TRPV1.
C5/103352041 [C5] activates C5AR1.
CCK/100345534 [CCK] activates CCKAR/CCKBR.
VGF activates C3AR1.
Lipoxin A4 activates FPR1/FPR2.
OXT activates OXTR.
SST/CORT activates SSTR1 group (SSTR1, SSTR2, SSTR3, SSTR4, SSTR5).
HCRT activates HCRTR1/HCRTR2.
Prostaglandin F2alpha activates PTGFR.
Prostaglandin I2 activates PTGIR.
Thromboxane A2 activates TBXA2R.
AGT activates MAS1.
RLN1 group (RLN1, RLN3, INSL5, 100341333 [RLN1_2], 100346250 [RLN1_2], 100346509 [RLN1_2], 100347029 [RLN1_2], 108175413 [RLN1_2], 108178086 [RLN1_2]) activates RXFP1 group (RXFP1, RXFP2, RXFP3, RXFP4).
L-Glutamate/L-Aspartate/L-Cysteate activates GRM1 group (GRM1, GRM2, GRM3, GRM4, GRM5, GRM6, GRM7, GRM8).
GH1 activates GHR.
Cortisol activates NR3C1.
Triiodothyronine/Thyroxine activates THRA/THRB.
EDN1/EDN2/EDN3 activates EDNRA/EDNRB.
SPX activates GALR2/GALR3.
TAC1/TAC4 activates TACR1.
TAC1 activates TACR2.
TAC3 activates TACR3.
Adenosine activates ADORA1 group (ADORA1, ADORA2A, ADORA2B, ADORA3).
ATP/UTP/ADP activates P2RY2 group (P2RY2, P2RY1, P2RY4, P2RY6, LPAR6, LPAR4, P2RY14, P2RY8, P2RY11, P2RY13, 100339772 [P2RY10], 100340280 [P2RY10]).
Leukotriene C4/Leukotriene D4/Leukotriene E4 activates CYSLTR1/CYSLTR2.
4-Aminobutanoate activates GABBR2/GABBR1/GPR156.
LEP activates LEPR.
PRL activates PRLR.
Progesterone activates PGRMC2/PGRMC1.
Progesterone activates PAQR6/PAQR9.
Progesterone activates the complex of PGRMC2/PGRMC1 + TMEM97.

[Genes]
EDN2 (100008634): endothelin 2 [K16367]
OXTR (100008670): oxytocin receptor [K04229]
SCTR (100008671): secretin receptor [K04588]
PTGER1 (100008680): prostaglandin E2 receptor EP1 subtype [K04258]
P2RX4 (100008720): purinergic receptor P2X 4 [K05218]
TACR3 (100008721): tachykinin receptor 3 [K04224]
ADORA3 (100008725): adenosine A3 receptor [K04268]
ADRA1B (100008731): adrenoceptor alpha 1B [K04136]
LEP (100008747): leptin [K05424]
100008770: calcitonin gene-related peptide 2 [K12332]
100008771: calcitonin gene-related peptide 2 [K12332]
HTR1A (100008780): 5-hydroxytryptamine receptor 1A [K04153]
PTH1R (100008785): parathyroid hormone 1 receptor [K04585]
CHRM4 (100008791): cholinergic receptor muscarinic 4 [K04132]
S1PR1 (100008820): sphingosine-1-phosphate receptor 1 [K04288]
S1PR2 (100008828): sphingosine-1-phosphate receptor 2 [K04292]
NR3C1 (100008890): nuclear receptor subfamily 3 group [K05771]
TBXA2R (100008908): thromboxane A2 receptor [K04264]
DRD1 (100008915): dopamine receptor D1 [K04144]
TAC4 (100008925): tachykinin 4 (hemokinin) [K05241]
TRPV1 (100008926): transient receptor potential cation channel subfamily V member 1 [K05222]
NPY1R (100008936): neuropeptide Y receptor Y1 [K04204]
NPY2R (100008937): neuropeptide Y receptor Y2 [K04205]
NPY4R (100008938): neuropeptide Y receptor Y4 [K04206]
FSHB (100008946): follicle stimulating hormone beta subunit [K05250]
ADORA2B (100008951): adenosine A2b receptor [K04267]
ADCYAP1 (100009031): adenylate cyclase activating polypeptide 1 [K05262]
ADCYAP1R1 (100009032): ADCYAP receptor type I [K04587]
HRH3 (100009035): histamine receptor H3 [K04151]
PRLR (100009046): prolactin receptor [K05081]
PTGER4 (100009081): prostaglandin E receptor 4 [K04261]
C3 (100009121): complement C3 alpha chain [K03990]
F2 (100009146): coagulation factor II, thrombin [K01313; EC 3.4.21.5]
FPR1 (100009153): formyl peptide receptor 1 [K04172]
RLN1 (100009160): relaxin 1 [K21998]
AGTR1 (100009164): angiotensin II receptor type 1 [K04166]
TACR2 (100009175): tachykinin receptor 2 [K04223]
BDKRB1 (100009198): bradykinin receptor B1 [K03915]
CALCR (100009231): calcitonin receptor [K04576]
ADRA1A (100009237): adrenoceptor alpha 1A [K04135]
CCKAR (100009241): cholecystokinin [K04194]
EDN1 (100009270): endothelin 1 [K16366]
TAC1 (100009275): tachykinin precursor 1 [K05239]
MLN (100009276): motilin [K05265]
GHR (100009325): growth hormone receptor [K05080]
AGTR2 (100009329): angiotensin II receptor type 2 [K04167]
HTR7 (100009356): 5-hydroxytryptamine receptor 7 [K04163]
PTGER2 (100009369): prostaglandin E receptor 2 [K04259]
VIPR2 (100009382): vasoactive intestinal peptide receptor 2 [K04590]
PTGER3 (100009389): prostaglandin E receptor 3 [K04260]
PRL (100009394): prolactin [K05439]
ADRA1D (100009398): adrenoceptor alpha 1D [K04137]
ADRA2A (100009424): adrenoceptor alpha 2A [K04138]
LHB (100009427): luteinizing hormone beta polypeptide [K08521]
HTR2A (100009461): 5-hydroxytryptamine receptor 2A [K04157]
EDNRB (100009477): endothelin receptor type [K04198]
CGA (100009481): glycoprotein hormones, alpha polypeptide [K08522]
LPAR3 (100009484): lysophosphatidic acid receptor 3 [K04294]
IAPP (100009489): islet amyloid polypeptide [K08039]
GRM6 (100009501): glutamate metabotropic receptor 6 [K04608]
GNRHR (100009509): gonadotropin releasing hormone receptor [K04280]
VIPR1 (100009518): vasoactive intestinal peptide receptor 1 [K04589]
NPY6R (100009561): neuropeptide Y/peptide YY Y6 receptor [K04208]
HTR1B (100009594): 5-hydroxytryptamine receptor 1B [K04153]
MLNR (100101581): motilin receptor [K05266]
GHSR (100101582): growth hormone secretagogue receptor [K04284]
KNG1 (100101602): kininogen 1 [K03898]
EDNRA (100126073): endothelin receptor type [K04197]
INSL5 (100141505): insulin like 5 [K22001]
RLN3 (100144339): relaxin 3 [K22000]
NPY5R (100301541): neuropeptide Y receptor Y5 [K04207]
NPY (100301542): neuropeptide Y [K05232]
NPSR1 (100301552): neuropeptide S receptor 1 [K08376]
CRH (100301553): corticotropin releasing hormone [K05256]
TSHB (100302414): thyroid stimulating hormone beta [K05251]
NPS (100302434): neuropeptide S [K25691]
CRHR1 (100302436): corticotropin releasing hormone receptor 1 [K04578]
THRB (100303763): thyroid hormone receptor beta [K08362]
THRA (100303772): thyroid hormone receptor, alpha [K05547]
ADORA1 (100328615): adenosine A1 receptor [K04265]
HTR5BP (100328888): 5-hydroxytryptamine (serotonin) receptor 5B, pseudogene [K04161]
CCKBR (100328939): cholecystokinin [K04195]
HTR1D (100328964): 5-hydroxytryptamine receptor 1D [K04153]
GRIN2A (100337889): glutamate ionotropic receptor NMDA type subunit 2A [K05209]
ADRB1 (100338084): adrenoceptor beta 1 [K04141]
PAQR9 (100338166): membrane progestin receptor epsilon [K26170]
GRIA4 (100338204): glutamate ionotropic receptor AMPA type subunit 4 [K05200]
NMB (100338280): neuromedin [K05223]
BDKRB2 (100338359): bradykinin receptor B2 [K03916]
HTR4 (100338471): 5-hydroxytryptamine receptor 4 [K04160]
GLP2R (100338519): glucagon like peptide 2 receptor [K04582]
PGRMC2 (100338585): progesterone receptor membrane component 2 [K17278]
GHRHR (100338654): growth hormone releasing hormone receptor [K04584]
TSPO (100338710): translocator protein [K05770]
HRH2 (100338726): histamine receptor H2 [K04150]
PTH2 (100338795): parathyroid hormone 2 [K23143]
ADRB3 (100339100): adrenoceptor beta 3 [K04143]
PAQR6 (100339246): membrane progestin receptor delta [K26169]
100339353: cationic trypsin [K01312; EC 3.4.21.4]
GRIK4 (100339368): glutamate ionotropic receptor kainate type subunit 4 [K05204]
GABRA2 (100339376): gamma-aminobutyric acid receptor subunit alpha-2 isoform X1 [K05175]
100339606: cationic trypsin [K01312; EC 3.4.21.4]
100339772: putative P2Y purinoceptor 10 [K04274]
CNR1 (100339826): cannabinoid receptor 1 [K04277]
PRSS2 (100339859): protease, serine 2 [K01312; EC 3.4.21.4]
GABRA4 (100339882): gamma-aminobutyric acid type [K05175]
ADORA2A (100339944): adenosine A2a receptor [K04266]
GABRP (100339970): gamma-aminobutyric acid type [K05189]
GABRB1 (100340127): gamma-aminobutyric acid type [K05181]
100340278: probable G-protein coupled receptor 83 [K04210]
100340280: putative P2Y purinoceptor 10 [K04274]
GRM5 (100340633): glutamate metabotropic receptor 5 [K04604]
PATE3 (100340720): prostate and testis expressed 3 [K25370]
ADRB2 (100340821): adrenoceptor beta 2 [K04142]
GABRA5 (100340943): gamma-aminobutyric acid type [K05175]
GABRR1 (100341013): gamma-aminobutyric acid type [K05190]
GABRR3 (100341192): gamma-aminobutyric acid type [K05190]
GABRB3 (100341200): gamma-aminobutyric acid type [K05181]
GABRR2 (100341270): gamma-aminobutyric acid type [K05190]
100341333: relaxin-like protein SQ10 [K21998]
PDYN (100341339): prodynorphin [K15840]
MAS1 (100341533): MAS1 proto-oncogene, G protein-coupled receptor [K04303]
PMCH (100341601): pro-melanin concentrating hormone [K05229]
GCG (100341777): glucagon [K05259]
GRIA3 (100341980): glutamate ionotropic receptor AMPA type subunit 3 [K05199]
GLRB (100342060): glycine receptor beta [K05196]
CHRNA5 (100342408): cholinergic receptor nicotinic alpha 5 subunit [K04807]
GRID2 (100342468): glutamate ionotropic receptor delta type subunit 2 [K05207]
CHRNA3 (100342666): cholinergic receptor nicotinic alpha 3 subunit [K04805]
DRD5 (100342687): dopamine receptor D5 [K05840]
PENK (100342780): proenkephalin [K18832]
CHRM2 (100342878): cholinergic receptor muscarinic 2 [K04130]
CHRM5 (100342984): cholinergic receptor muscarinic 5 [K04133]
CHRNA7 (100342986): cholinergic receptor nicotinic alpha 7 subunit [K04809]
P2RY14 (100343226): purinergic receptor P2Y14 [K04299]
FSHR (100343287): follicle stimulating hormone receptor [K04247]
HTR2B (100343392): 5-hydroxytryptamine receptor 2B [K04157]
P2RY13 (100343482): purinergic receptor P2Y13 [K08388]
DRD3 (100343485): dopamine receptor D3 [K04146]
GRIN3A (100343526): glutamate ionotropic receptor NMDA type subunit 3A [K05213]
HTR2C (100343600): 5-hydroxytryptamine receptor 2C [K04157]
HCRT (100343676): hypocretin neuropeptide precursor [K05246]
LPAR2 (100343700): lysophosphatidic acid receptor 2 [K04291]
TAC3 (100343758): tachykinin 3 [K05240]
OXT (100343798): oxytocin/neurophysin I prepropeptide [K05243]
GRM2 (100343810): glutamate metabotropic receptor 2 [K04605]
TAAR6 (100343908): trace amine associated receptor 6 [K05051]
OGFRL1 (100344070): opioid growth factor receptor [K27951]
TAAR5 (100344162): trace amine associated receptor 5 [K05051]
CHRNA10 (100344381): neuronal acetylcholine receptor subunit alpha-10 [K04811]
HCRTR2 (100344413): hypocretin receptor 2 [K04239]
TAAR4 (100344415): trace amine-associated receptor 4 [K05051]
POMC (100344462): proopiomelanocortin [K05228]
LPAR4 (100344512): lysophosphatidic acid receptor 4 [K04275]
GLRA1 (100344552): glycine receptor alpha 1 [K05193]
100344665: trace amine-associated receptor 3 [K05051]
PTGFR (100344670): prostaglandin F receptor [K04262]
GRM8 (100344818): glutamate metabotropic receptor 8 [K04610]
GRPR (100344857): gastrin releasing peptide receptor [K04169]
AVPR1A (100345154): arginine vasopressin receptor 1A [K04226]
HTR6 (100345437): 5-hydroxytryptamine receptor 6 [K04162]
CHRNA4 (100345481): cholinergic receptor nicotinic alpha 4 subunit [K04806]
NTSR2 (100345485): neurotensin receptor 2 [K04212]
HTR1F (100345520): 5-hydroxytryptamine receptor 1F [K04153]
100345534: cholecystokinin-like [K05226]
NMUR2 (100345574): neuromedin U receptor 2 [K05053]
CRHR2 (100345681): corticotropin releasing hormone receptor 2 [K04579]
RXFP1 (100345713): relaxin/insulin like family peptide receptor 1 [K04306]
P2RY4 (100345884): pyrimidinergic receptor P2Y4 [K04271]
GRM7 (100346053): glutamate metabotropic receptor 7 [K04609]
MC3R (100346152): melanocortin 3 receptor [K04201]
QRFP (100346170): pyroglutamylated RFamide peptide [K25693]
100346200: granzyme [K01352; EC 3.4.21.78]
100346250: relaxin-like protein SQ10 [K21998]
100346285: granzyme [K01352; EC 3.4.21.78]
TRH (100346454): thyrotropin releasing hormone [K05253]
LTB4R (100346484): leukotriene B4 receptor [K04296]
100346509: relaxin-like protein SQ10 [K21998]
CHRM1 (100346573): cholinergic receptor muscarinic 1 [K04129]
GABBR2 (100346845): gamma-aminobutyric acid type [K04615]
100347029: relaxin-like protein SQ10 [K21998]
NPFFR2 (100347167): neuropeptide FF receptor 2 [K08375]
TRHR (100347221): thyrotropin releasing hormone receptor [K04282]
CHRNB2 (100347248): cholinergic receptor nicotinic beta 2 subunit [K04813]
RXFP4 (100347249): relaxin/insulin like family peptide receptor 4 [K08398]
DRD2 (100347371): dopamine receptor D2 [K04145]
ADM (100347461): adrenomedullin [K12333]
MC2R (100347821): melanocortin 2 receptor [K04200]
GPR156 (100347835): G protein-coupled receptor 156 [K04617]
CHRNG (100347855): cholinergic receptor nicotinic gamma subunit [K04818]
GRM4 (100347907): glutamate metabotropic receptor 4 [K04607]
TSPO2 (100347991): translocator protein 2 [K05770]
PYY (100348019): peptide YY [K05233]
MC5R (100348068): melanocortin 5 receptor [K04203]
APLNR (100348126): apelin receptor [K04174]
GABRD (100348213): gamma-aminobutyric acid type [K05184]
GRIA1 (100348217): glutamate ionotropic receptor AMPA type subunit 1 [K05197]
P2RX3 (100348378): purinergic receptor P2X 3 [K05217]
LYPD6B (100348392): LY6/PLAUR domain containing 6B [K25368]
EDN3 (100348609): endothelin 3 [K05227]
HRH1 (100348650): histamine receptor H1 [K04149]
TMEM97 (100348681): sigma intracellular receptor 2 [K26171]
GLRA2 (100348933): glycine receptor alpha 2 [K05194]
LYPD6 (100349075): Ly-6/uPAR domain-containing protein 6 [K25367]
GABRA3 (100349107): gamma-aminobutyric acid type [K05175]
GABRE (100349357): gamma-aminobutyric acid type [K05185]
PNOC (100349474): prepronociceptin [K25696]
GHRL (100349547): ghrelin and obestatin prepropeptide [K05254]
GRIK5 (100349640): glutamate ionotropic receptor kainate type subunit 5 [K05205]
CHRNE (100349697): cholinergic receptor nicotinic epsilon subunit [K04817]
P2RX6 (100349719): purinergic receptor P2X 6 [K05221]
UCN3 (100349874): urocortin 3 [K05257]
LHCGR (100349903): luteinizing hormone/choriogonadotropin receptor [K04248]
S1PR5 (100350217): sphingosine-1-phosphate receptor 5 [K04295]
UCN (100350233): urocortin [K23142]
GRID1 (100350278): glutamate ionotropic receptor delta type subunit 1 [K05206]
S100Z (100350303): proteinase-activated receptor 2 isoform X1 [K04234]
GIP (100350350): gastric inhibitory polypeptide [K05258]
GIPR (100350463): gastric inhibitory polypeptide receptor [K04580]
CHRNA2 (100350470): cholinergic receptor nicotinic alpha 2 subunit [K04804]
P2RX1 (100350587): purinergic receptor P2X 1 [K05215]
OPRM1 (100350756): mu-type opioid receptor [K04215]
LTB4R2 (100350934): leukotriene B4 receptor 2 [K04297]
C3AR1 (100351157): complement C3a receptor 1 [K04009]
GPHB5 (100351194): glycoprotein hormone beta 5 [K25484]
OPRD1 (100351268): opioid receptor delta 1 [K04213]
PTH (100351309): parathyroid hormone [K05261]
100351451: histamine H3 receptor [K04151]
NMBR (100351510): neuromedin [K04168]
P2RX7 (100351535): purinergic receptor P2X 7 [K05220]
FPR2 (100351550): formyl peptide receptor 2 [K04173]
F2R (100351711): coagulation factor II thrombin receptor [K03914]
LEPR (100351924): leptin receptor [K05062]
NPVF (100352082): neuropeptide VF precursor [K25692]
ADRA2B (100352237): adrenoceptor alpha 2B [K04139]
HCRTR1 (100352294): hypocretin receptor 1 [K04238]
SSTR4 (100352400): somatostatin receptor 4 [K04220]
P2RY8 (100352480): purinergic receptor P2Y8 [K08386]
VIP (100352512): vasoactive intestinal peptide [K05264]
AVPR2 (100352555): arginine vasopressin receptor 2 [K04228]
CHRND (100352617): cholinergic receptor nicotinic delta subunit [K04816]
GABRQ (100352807): gamma-aminobutyric acid type [K05192]
GNRH1 (100352824): gonadotropin releasing hormone 1 [K05252]
C5AR1 (100352978): complement C5a receptor 1 [K04010]
GABBR1 (100353026): gamma-aminobutyric acid type [K04615]
GRIN2B (100353266): glutamate ionotropic receptor NMDA type subunit 2B [K05210]
GPR50 (100353315): G protein-coupled receptor 50 [K04287]
PTGDR (100353458): prostaglandin D2 receptor [K04332]
HTR5A (100353538): 5-hydroxytryptamine receptor 5A [K04161]
SST (100353697): somatostatin [K05237]
MTNR1B (100353746): melatonin receptor 1B [K04286]
P2RY1 (100353792): purinergic receptor P2Y1 [K04270]
TSHR (100353965): thyroid stimulating hormone receptor [K04249]
PTAFR (100354046): platelet activating factor receptor [K04279]
GRIK1 (100354052): glutamate ionotropic receptor kainate type subunit 1 [K05201]
OPRK1 (100354170): opioid receptor kappa 1 [K04214]
AVP (100354268): arginine vasopressin [K05242]
NTS (100354423): neurotensin [K05235]
CALCRL (100354426): calcitonin receptor like receptor [K04577]
TAAR9 (100354537): trace amine associated receptor 9 [K05051]
RXFP2 (100354567): relaxin/insulin like family peptide receptor 2 [K04307]
100354791: trace amine-associated receptor 8-like [K05051]
GRIK3 (100354824): glutamate ionotropic receptor kainate type subunit 3 [K05203]
CHRNA1 (100354858): cholinergic receptor nicotinic alpha 1 subunit [K04803]
AVPR1B (100354969): arginine vasopressin receptor 1B [K04227]
GALR3 (100355009): galanin receptor 3 [K04232]
100355052: trace amine-associated receptor 8-like [K05051]
PTGIR (100355165): prostaglandin I2 (prostacyclin) receptor (IP) [K04263]
LPAR1 (100355169): lysophosphatidic acid receptor 1 [K04289]
CCK (100355199): cholecystokinin [K05226]
100355300: trace amine-associated receptor 6-like [K05051]
CHRM3 (100355313): cholinergic receptor muscarinic 3 [K04131]
MC4R (100355375): melanocortin 4 receptor [K04202]
QRFPR (100355392): pyroglutamylated RFamide peptide receptor [K08378]
P2RX5 (100355479): purinergic receptor P2X 5 [K05219]
CHRNA6 (100355656): cholinergic receptor nicotinic alpha 6 subunit [K04808]
100355800: trace amine-associated receptor 2 [K05051]
CHRNB3 (100355898): cholinergic receptor nicotinic beta 3 subunit [K04814]
TAAR1 (100356048): trace amine associated receptor 1 [K05051]
GH1 (100356068): somatotropin [K05438]
GABRG1 (100356092): gamma-aminobutyric acid type [K05186]
GRM1 (100356201): glutamate metabotropic receptor 1 [K04603]
GRIN2C (100356338): glutamate ionotropic receptor NMDA type subunit 2C [K05211]
GABRB2 (100356357): gamma-aminobutyric acid type [K05181]
SSTR2 (100356395): somatostatin receptor 2 [K04218]
GRM3 (100356452): glutamate metabotropic receptor 3 [K04606]
PRLHR (100356581): prolactin releasing hormone receptor [K04314]
P2RX2 (100356670): purinergic receptor P2X 2 [K05216]
GLP1R (100356720): glucagon like peptide 1 receptor [K04581]
GABRA6 (100356785): gamma-aminobutyric acid type [K05175]
GRIK2 (100356816): glutamate ionotropic receptor kainate type subunit 2 [K05202]
CHRNA9 (100356862): cholinergic receptor nicotinic alpha 9 subunit [K04810]
RXFP3 (100356882): relaxin/insulin like family peptide receptor 3 [K08397]
GABRA1 (100357047): gamma-aminobutyric acid type [K05175]
PGRMC1 (100357097): progesterone receptor membrane component 1 [K17278]
CNR2 (100357149): cannabinoid receptor 2 [K04278]
GRIA2 (100357153): glutamate ionotropic receptor AMPA type subunit 2 [K05198]
CHRNB1 (100357163): cholinergic receptor nicotinic beta 1 subunit [K04812]
MTNR1A (100357293): melatonin receptor 1A [K04285]
TACR1 (100357296): tachykinin receptor 1 [K04222]
GABRG2 (100357302): gamma-aminobutyric acid type [K05186]
PPY (100357679): pancreatic polypeptide [K05234]
BRS3 (100357683): bombesin receptor subtype 3 [K04170]
PLG (100357844): plasminogen [K01315; EC 3.4.21.7]
GPR83 (100357881): G protein-coupled receptor 83 [K04210]
CYSLTR2 (100357945): cysteinyl leukotriene receptor 2 [K04323]
AGT (100358371): angiotensinogen [K09821]
HRH4 (100358525): histamine receptor H4 [K04152]
P2RY6 (100358580): pyrimidinergic receptor P2Y6 [K04272]
HTR1E (100358620): 5-hydroxytryptamine receptor 1E [K04153]
GLRA3 (100358671): glycine receptor alpha 3 [K05195]
MCHR1 (100358734): melanin concentrating hormone receptor 1 [K04320]
NPFF (100358860): neuropeptide FF-amide peptide precursor [K05247]
GALR2 (100359091): galanin receptor 2 [K04231]
SSTR1 (100359158): somatostatin receptor 1 [K04217]
CORT (100534621): cortistatin [K05238]
P2RY2 (103344944): purinergic receptor P2Y2 [K04269]
VGF (103345699): VGF nerve growth factor inducible [K25695]
SSTR3 (103346219): somatostatin receptor 3 [K04219]
GRIN2D (103346363): LOW QUALITY PROTEIN: glutamate receptor ionotropic, NMDA 2D [K05212]
NTSR1 (103347258): neurotensin receptor 1 [K04211]
103348006: histamine H2 receptor-like [K04150]
NPBWR1 (103348019): neuropeptides [K05268]
GHRH (103348183): growth hormone releasing hormone [K05260]
S1PR3 (103348690): sphingosine-1-phosphate receptor 3 [K04290]
NMUR1 (103348903): neuromedin U receptor 1 [K05052]
PATE2 (103348970): prostate and testis expressed 2 [K25370]
SPX (103348972): spexin hormone [K25694]
PATE1 (103348984): prostate and testis expressed 1 [K25370]
103348989: uncharacterized LOC103348989 [K25370]
UCN2 (103349224): urocortin 2 [K05257]
GRP (103349406): gastrin releasing peptide [K05224]
UTS2 (103350338): urotensin 2 [K05248]
UTS2B (103350478): urotensin 2B [K24267]
NMU (103350801): neuromedin U [K05249]
CYSLTR1 (103351911): cysteinyl leukotriene receptor 1 [K04322]
C5 (103352022): complement C5 [K03994]
103352041: complement C5 [K03994]
APELA (103352069): apelin receptor early endogenous ligand [K25355]
LPAR6 (103352130): lysophosphatidic acid receptor 6 [K04273]
108175413: relaxin-like protein SQ10 [K21998]
P2RY11 (108175884): purinergic receptor P2Y11 [K08387]
PRLH (108175890): prolactin releasing hormone [K05269]
108178086: prorelaxin-like [K21998]
GABRG3 (108178364): gamma-aminobutyric acid type [K05186]
127482956: prostate and testis expressed protein [K25370]
127483833: prostaglandin D2 receptor isoform X1 [K04332]
127485112: LOW QUALITY PROTEIN: neurotensin receptor type 2-like [K04212]
GCGR (127485383): glucagon receptor isoform X1 [K04583]
SSTR5 (127485509): somatostatin receptor type 5 [K04221]
OPRL1 (127485769): nociceptin receptor isoform X1 [K04216]
NPBWR2 (127485781): neuropeptides B/W receptor type 2 [K08377]
OGFR (127485899): opioid growth factor receptor [K27951]
127486600: LOW QUALITY PROTEIN: muscarinic acetylcholine receptor M4-like [K04132]
LYNX1 (127486783): Ly-6/neurotoxin-like protein 1 [K25369]
SLURP2 (127486784): secreted Ly-6/uPAR-related protein 2 [K23682]
SLURP1 (127486789): secreted Ly-6/uPAR-related protein 1 [K23681]
GRIN1 (127486893): glutamate receptor ionotropic, NMDA 1 isoform X1 [K05208]
GPHA2 (127487006): glycoprotein hormone alpha-2 [K25483]
127487662: calcitonin [K12332]
127487667: calcitonin [K12332]
127487729: neuromedin B [K05223]
F2RL3 (127488097): proteinase-activated receptor 4 [K04236]
P2RX4 (127488424): P2X purinoceptor 4 [K05218]
UTS2R (127488669): urotensin-2 receptor [K04241]
GRIN3B (127489904): glutamate receptor ionotropic, NMDA 3B isoform X1 [K05214]
KISS1R (127489908): kiSS-1 receptor [K08374]
PTH2R (127491706): parathyroid hormone 2 receptor [K04586]
127492371: melanocortin receptor 4 [K04202]

[Compounds on the reference map, across all species]
ATP; ADP; UDP; L-Glutamate; Glycine; L-Aspartate; UTP; beta-Alanine; Adenosine; Taurine; 4-Aminobutanoate; Histamine; Tryptamine; Progesterone; Tyramine; L-Cysteate; L-Noradrenaline; Prostaglandin E2; Prostaglandin F2alpha; 1-Acyl-sn-glycerol 3-phosphate; Prostaglandin D2; Cortisol; Serotonin; L-Adrenaline; Sphinganine 1-phosphate; Prostaglandin I2; Morphine; Melatonin; Thyroxine; Acetylcholine; Leukotriene B4; Leukotriene C4; Thromboxane A2; Triiodothyronine; Dopamine; Octopamine; 2-Acetyl-1-alkyl-sn-glycero-3-phosphocholine; Porphyrin; Leukotriene D4; Leukotriene E4; Sphingosine 1-phosphate; Lipoxin A4; Calcitonin; Anandamide; N-Acetylaspartylglutamate; N-Arachidonyldopamine; N-Oleoyldopamine; 2-Arachidonoylglycerol; Endomorphin-1; Endomorphin-2; Bombesin; L-Homocysteic acid; Palmitoylethanolamide
